Aromatic Compounds Degradation, B Ketoadipate pathway in Idiomarina loihiensis L2TR
Subsystem of EMBL GEMs Idiomarina loihiensis L2TR, a genome-scale metabolic model of Idiomarina loihiensis L2TR. It holds 4 reactions and 1 gene.
The model file names no subsystems; reactions are grouped by the subsystem or pathway that their identifiers have in BiGG, VMH, KEGG or MetaCyc, so a group may be only a fragment of its pathway.

reaction | equation | compartment | EC | gene rule | PMID
PCADYOX: Protocatechuate 3 4 dioxygenase | O2 + 3,4-Dihydroxybenzoate -> 2 H+ + Cis,cis-Butadiene-1,2,4-tricarboxylate | cytosol | 1.13.11.3 | - | -
MUCCY_kt: MUCCY kt | H+ + Cis,cis-Butadiene-1,2,4-tricarboxylate -> 4-Carboxymuconolactone | cytosol | 5.5.1.2 | - | -
4CMLCL_kt: 4CMLCL kt | H+ + 4-Carboxymuconolactone -> CO2 + 5-Oxo-4,5-dihydrofuran-2-acetate | cytosol | 4.1.1.44 | - | -
OXOAEL: 3-oxoadipate enol-lactone hydrolase | H2O + 5-Oxo-4,5-dihydrofuran-2-acetate -> H+ + 3-Oxoadipate | cytosol | 3.1.1.24 | IL_RS07550 | -